Organism: Manihot esculenta
Source: MapMan bin assignment (MapMan store resource 540)

Genes assigned to this bin (2):
- LOC110631401 (chromophore lyase CRL, chloroplastic)
- LOC110617774 (chromophore lyase CRL, chloroplastic)

MapMan bin: Cell division > plastid division > plastid separation > regulatory protein (CRL)
Identifier: 13.5.4.2
Parent bin: Cell division > plastid division > plastid separation
